LOC106307775 targets
Brassica oleracea, PlantRegMap

Product: MADS-box protein SVP
Method: promoter motif matches that lie in conserved elements or pass the FunTFBS conservation filter

Targets with a functional binding site (FunTFBS) (37):
LOC106313970, LOC106297910, LOC106332424, LOC106332589, LOC106305316, LOC106318363, LOC106327584, LOC106295480, LOC106298977, LOC106292545, LOC106326751, LOC106320557, LOC106292745, LOC106304666, LOC106317036, LOC106312471, LOC106317839, LOC106343148, LOC106323684, LOC106340616, LOC106324433, LOC106301803, LOC106313683, LOC106309170, LOC106314985,
LOC106308479, LOC106305625, LOC106311749, LOC106293169, LOC106328609, LOC106301634, LOC106299416, LOC106330166, LOC106293097, LOC106318354, LOC106300647, LOC106309867

Targets with a motif in a conserved element (215):
LOC106292649, LOC106293363, LOC106293367, LOC106293403, LOC106293434, LOC106293502, LOC106293571, LOC106293704, LOC106293790, LOC106294344, LOC106294394, LOC106294732, LOC106294871, LOC106294917, LOC106295371, LOC106295702, LOC106295747, LOC106295771, LOC106296245, LOC106296327, LOC106296756, LOC106296759, LOC106296881, LOC106297181, LOC106298383,
LOC106298586, LOC106299119, LOC106299170, LOC106299329, LOC106299361, LOC106299386, LOC106299572, LOC106299841, LOC106300158, LOC106300412, LOC106300413, LOC106300507, LOC106300953, LOC106301220, LOC106301242, LOC106301514, LOC106301697, LOC106303693, LOC106303778, LOC106303917, LOC106304411, LOC106304465, LOC106304510, LOC106304807, LOC106305408,
LOC106305634, LOC106305645, LOC106305664, LOC106305967, LOC106306151, LOC106306218, LOC106306233, LOC106307195, LOC106307256, LOC106307663, LOC106307807, LOC106308360, LOC106308735, LOC106309351, LOC106309453, LOC106309582, LOC106309684, LOC106309722, LOC106310094, LOC106310151, LOC106310173, LOC106310257, LOC106310507, LOC106310772, LOC106310838,
LOC106310923, LOC106311371, LOC106311538, LOC106311665, LOC106311776, LOC106312428, LOC106312544, LOC106312566, LOC106312568, LOC106312694, LOC106312897, LOC106312920, LOC106313406, LOC106313488, LOC106313653, LOC106313826, LOC106313955, LOC106314740, LOC106315192, LOC106315708, LOC106316420, LOC106316510, LOC106316690, LOC106316805, LOC106316825,
LOC106317075, LOC106317361, LOC106317588, LOC106317878, LOC106318091, LOC106318228, LOC106318355, LOC106318668, LOC106318720, LOC106318963, LOC106320742, LOC106320795, LOC106321911, LOC106322446, LOC106322622, LOC106322894, LOC106322948, LOC106323023, LOC106323050, LOC106323250, LOC106323762, LOC106324220, LOC106324535, LOC106324639, LOC106324643,
LOC106324676, LOC106325110, LOC106325701, LOC106325802, LOC106325833, LOC106326399, LOC106327010, LOC106327214, LOC106327356, LOC106327777, LOC106327853, LOC106328038, LOC106328123, LOC106328411, LOC106328538, LOC106328671, LOC106328701, LOC106328709, LOC106328947, LOC106329030, LOC106329247, LOC106329446, LOC106330527, LOC106330536, LOC106331338,
LOC106331546, LOC106331895, LOC106331975, LOC106331978, LOC106332060, LOC106332445, LOC106332883, LOC106333067, LOC106333327, LOC106333457, LOC106333747, LOC106333837, LOC106333950, LOC106334141, LOC106334331, LOC106334594, LOC106334874, LOC106334875, LOC106335550, LOC106335604, LOC106335712, LOC106336162, LOC106336492, LOC106336832, LOC106336988,
LOC106337103, LOC106337244, LOC106338748, LOC106339097, LOC106339161, LOC106339252, LOC106339262, LOC106339398, LOC106339606, LOC106339739, LOC106339789, LOC106340046, LOC106340133, LOC106340287, LOC106340717, LOC106340754, LOC106340860, LOC106340863, LOC106340915, LOC106342010, LOC106342405, LOC106342454, LOC106342799, LOC106342809, LOC106343189,
LOC106343400, LOC106343401, LOC106344039, LOC106344063, LOC106344085, LOC106344193, LOC106344275, LOC106344399, LOC106344835, LOC106344980, nad2, orf100a, orf266, rps7, TRNAP-UGG
